KBase model GCF_000264495.1: Terpenoid backbone biosynthesis
Organism: Thermogladius calderae 1633
10 reactions and 4 genes.
The model file names no subsystems; reactions are grouped by the subsystem or pathway that their identifiers have in BiGG, VMH, KEGG or MetaCyc, so a group may be only a fragment of its pathway.

1. (R)-Mevalonate:NADP+ oxidoreductase (CoA acylating), EC 1.1.1.34
   2 NADPH + 2 H+ + HMG-CoA -> 2 NADP + CoA + Mevalonic acid  (cytosol)
   KEGG R02082

2. ATP:(R)-mevalonate 5-phosphotransferase, EC 2.7.1.36
   ATP + Mevalonic acid <-> ADP + H+ + 5-phosphomevalonate  (cytosol)
   Genes: mvk [TCELL_RS06965]
   KEGG R02245

3. ATP:(R)-5-phosphomevalonate phosphotransferase, EC 2.7.4.2
   ATP + H+ + 5-phosphomevalonate -> ADP + 5-diphosphomevalonate  (cytosol)
   KEGG R03245

4. ATP:(R)-5-diphosphomevalonate carboxy-lyase (adding ATP; isopentenyl-diphosphate-forming), EC 4.1.1.33
   ATP + 5-diphosphomevalonate -> ADP + Phosphate + CO2 + Isopentenyldiphosphate  (cytosol)
   KEGG R01121

5. trans,trans-Farnesyl-diphosphate:isopentenyl-diphosphate farnesyltranstransferase, EC 2.5.1.29
   Isopentenyldiphosphate + Farnesyldiphosphate -> PPi + H+ + Geranylgeranyl diphosphate  (cytosol)
   Genes: TCELL_RS03875
   KEGG R02061

6. Isopentenyl-diphosphate delta3-delta2-isomerase, EC 5.3.3.2
   Isopentenyldiphosphate <-> DMAPP  (cytosol)
   Genes: fni [TCELL_RS02810]
   KEGG R01123

7. Dimethylallyl-diphosphate:isopentenyl-diphosphate, EC 2.5.1.1
   Isopentenyldiphosphate + DMAPP -> PPi + H+ + Geranyldiphosphate  (cytosol)
   Genes: TCELL_RS03875
   KEGG R01658

8. Geranyl-diphosphate:isopentenyl-diphosphate geranyltrans-transferase, EC 2.5.1.10
   Isopentenyldiphosphate + Geranyldiphosphate -> PPi + H+ + Farnesyldiphosphate  (cytosol)
   Genes: TCELL_RS03875
   KEGG R02003

9. Undecaprenyl diphosphate synthase, EC 2.5.1.31
   8 Isopentenyldiphosphate + Farnesyldiphosphate <-> 8 PPi + 8 H+ + Bactoprenyl diphosphate  (cytosol)
   Genes: uppS [TCELL_RS00330]

10. (2E,6E)-farnesyl-diphosphate:isopentenyl-diphosphate farnesyltranstransferase (adding 3 isopentenyl units), EC 2.5.1.83
   3 Isopentenyldiphosphate + Farnesyldiphosphate -> 3 PPi + 3 H+ + all-trans-Hexaprenyl diphosphate  (cytosol)
   KEGG R09245